Organism: Trochodendron aralioides
Source: MapMan bin assignment (PLAZA 5.0)

Genes assigned to this bin (1):
- TAR624G1317

MapMan bin: RNA biosynthesis > RNA polymerase II-dependent transcription > transcription co-activation > MEDIATOR complex > head module > component MED22
Identifier: 15.3.4.4.1.8
Parent bin: RNA biosynthesis > RNA polymerase II-dependent transcription > transcription co-activation > MEDIATOR complex > head module
